Tetrahydrofolate biosynthesis in Geodermatophilus poikilotrophus

Class: Cofactor biosynthesis. Proteins placed by automatic annotation (unreviewed entries).

Sub-pathway: 2-amino-4-hydroxy-6-hydroxymethyl-7,8-dihydropteridine diphosphate from 7,8-dihydroneopterin triphosphate
Step 3 of 4: dihydroneopterin aldolase (EC 4.1.2.25). Genes: SAMN04488546_2649 (A0A1I0F0A9)
  7,8-dihydroneopterin = 6-hydroxymethyl-7,8-dihydropterin + glycolaldehyde [RHEA:10540]
Step 4 of 4: 2-amino-4-hydroxy-6-hydroxymethyldihydropteridine diphosphokinase (EC 2.7.6.3). Genes: SAMN04488546_2648 (A0A1I0EYG6)
  6-hydroxymethyl-7,8-dihydropterin + ATP = (7,8-dihydropterin-6-yl)methyl diphosphate + AMP + H(+) [RHEA:11412]

Sub-pathway: 7,8-dihydrofolate from 2-amino-4-hydroxy-6-hydroxymethyl-7,8-dihydropteridine diphosphate and 4-aminobenzoate
Step 1 of 2: dihydropteroate synthase (EC 2.5.1.15). Genes: SAMN04488546_1507 (A0A1I0BY65), SAMN04488546_2650 (A0A1I0EZ79)
  (7,8-dihydropterin-6-yl)methyl diphosphate + 4-aminobenzoate = 7,8-dihydropteroate + diphosphate [RHEA:19949]

Sub-pathway: 5,6,7,8-tetrahydrofolate from 7,8-dihydrofolate
Step 1 of 1: dihydrofolate reductase (EC 1.5.1.3). Genes: SAMN04488546_1524 (A0A1I0CD99)
  (6S)-5,6,7,8-tetrahydrofolate + NADP(+) = 7,8-dihydrofolate + NADPH + H(+) [RHEA:15009]

Not placed at a step:
Other members. Genes: SAMN04488546_4205 (A0A1I0I4T8)
